A KEGG organism pathway
Organism: Pseudomonas qingdaonensis (Prokaryotes > Bacteria > other Gammaproteobacteria > Pseudomonas)
Genes are placed on KEGG's reference pathway by orthology. The organism may not use every step.
Only part of this genome's gene assignments is listed here.

[Genes]
  KH389_25575: dihydrofolate reductase [K00287; EC 1.5.1.3]
  metH (KH389_11135): methionine synthase [K00548; EC 2.1.1.13]
  KH389_25635: thymidylate synthase [K00560; EC 2.1.1.45]
  KH389_03500: serine hydroxymethyltransferase [K00600; EC 2.1.2.1]
  KH389_25075: serine hydroxymethyltransferase [K00600; EC 2.1.2.1]
  KH389_25900: 5-formyltetrahydrofolate cyclo-ligase [K01934; EC 6.3.3.2]

This pathway is Folate transport and metabolism - Pseudomonas qingdaonensis.
KEGG pathway pqi04981
Class: Organismal Systems > Digestive system
